Organism: Gallus gallus

Inferred computationally, by protein orthology, from the curated human pathway; names of forms and residue numbers follow that pathway's proteins.

Steps:

(1) Binding of A1CF to stem-looped RNA
Equation: Stem-looped mRNA + A1CF => Stem-looped mRNA:ACF complex
Takes place in: nucleoplasm
Where:
  Stem-looped mRNA:ACF complex = complex of Stem-looped mRNA, A1CF
References, PMID: 15659357

Genes (1): A1CF

Pathway: Formation of the Editosome
Reactome R-GGA-75094

Parent pathway: mRNA Editing: C to U Conversion